Pathway: Ubiquinone and other terpenoid-quinone biosynthesis - Tessaracoccus aquimaris
KEGG pathway tes00130
Organism: Tessaracoccus aquimaris (Prokaryotes > Bacteria > Actinomycetota > Tessaracoccus)
Genes are placed on KEGG's reference pathway by orthology. The organism may not use every step.
Class: Metabolism > Metabolism of cofactors and vitamins

Ubiquinone (UQ), also called coenzyme Q, and plastoquinone (PQ) are electron carriers in oxidative phosphorylation and photosynthesis, respectively. The quinoid nucleus of ubiquinone is derived from the shikimate pathway; 4-hydroxybenzoate is directly formed from chorismate in bacteria, while it can be formed from either chorismate or tyrosine in yeast. The following biosynthesis of terpenoid moiety involves reactions of prenylation, decarboxylation, and three hydroxylations alternating with three methylations. The order of these reactions are somewhat different between bacteria and yeast. Phylloquinone (vitamin K1), menaquinone (vitamin K2), and tocopherol (vitamin E) are fat-soluble vitamins. Phylloquinone is a compound present in all photosynthetic plants serving as a cofactor for photosystem I-mediated electron transport. Menaquinone is an obligatory component of the electron-transfer pathway in bacteria.

Menaquinone biosynthesis, chorismate (+ polyprenyl-PP) => menaquinol (module M00116, partly present):
(1) Chorismate <=> Isochorismate (R01717, EC 5.4.4.2). Catalysed by menaquinone-specific isochorismate synthase: BW730_01250.
(2) Isochorismate => 2-Succinyl-5-enolpyruvyl-6-hydroxy-3-cyclohexene-1-carboxylate. Isochorismate + 2-Oxoglutarate <=> 2-Succinyl-5-enolpyruvyl-6-hydroxy-3-cyclohexene-1-carboxylate + CO2 (R08165, EC 2.2.1.9). Catalysed by 2-succinyl-5-enolpyruvyl-6-hydroxy-3-cyclohexene-1-carboxylate synthase: BW730_01225.
(3) 2-Succinyl-5-enolpyruvyl-6-hydroxy-3-cyclohexene-1-carboxylate => (1R,6R)-6-Hydroxy-2-succinylcyclohexa-2,4-diene-1-carboxylate. Reaction R08166. No gene is listed for this step.
(4) (1R,6R)-6-Hydroxy-2-succinylcyclohexa-2,4-diene-1-carboxylate => 2-Succinylbenzoate. 2-Succinylbenzoate + H2O <=> (1R,6R)-6-Hydroxy-2-succinylcyclohexa-2,4-diene-1-carboxylate (R04031, EC 4.2.1.113). Catalysed by o-succinylbenzoate synthase: BW730_01220.
(5) 2-Succinylbenzoate => 2-Succinylbenzoyl-CoA. ATP + 2-Succinylbenzoate + CoA <=> AMP + Diphosphate + 2-Succinylbenzoyl-CoA (R04030, EC 6.2.1.26). Catalysed by o-succinylbenzoate---CoA ligase: BW730_01210.
(6) 2-Succinylbenzoyl-CoA <=> 1,4-Dihydroxy-2-naphthoyl-CoA. 2-Succinylbenzoyl-CoA <=> 1,4-Dihydroxy-2-naphthoyl-CoA + H2O (R07263, EC 4.1.3.36). Catalysed by naphthoate synthase: BW730_16270.
(7) 1,4-Dihydroxy-2-naphthoyl-CoA => 1,4-Dihydroxy-2-naphthoate. Reaction R07262. No gene is listed for this step.
(8) 1,4-Dihydroxy-2-naphthoate + all-trans-Polyprenyl diphosphate => Demethylmenaquinol. all-trans-Polyprenyl diphosphate + 1,4-Dihydroxy-2-naphthoate <=> Demethylmenaquinol + Diphosphate + CO2 (R10757, EC 2.5.1.74). Catalysed by 1,4-dihydroxy-2-naphthoate polyprenyltransferase: BW730_01215.
(9) Demethylmenaquinol => Menaquinol. Demethylmenaquinol + S-Adenosyl-L-methionine <=> Menaquinol + S-Adenosyl-L-homocysteine (R09736, EC 2.1.1.163). Catalysed by demethylmenaquinone methyltransferase / 2-methoxy-6-polyprenyl-1,4-benzoquinol methylase: BW730_01235.

Further reactions:
* 2-Methoxy-6-all-trans-polyprenyl-1,4-benzoquinol => 5-Methoxy-2-methyl-3-(all-trans-polyprenyl)benzene-1,4-diol. S-Adenosyl-L-methionine + 2-Methoxy-6-all-trans-polyprenyl-1,4-benzoquinol <=> S-Adenosyl-L-homocysteine + 5-Methoxy-2-methyl-3-(all-trans-polyprenyl)benzene-1,4-diol (R09737, EC 2.1.1.201). Catalysed by demethylmenaquinone methyltransferase / 2-methoxy-6-polyprenyl-1,4-benzoquinol methylase: BW730_01235.
* 2-Polyprenyl-6-methoxy-1,4-benzoquinone + S-Adenosyl-L-methionine <=> 2-Polyprenyl-3-methyl-6-methoxy-1,4-benzoquinone + S-Adenosyl-L-homocysteine (R08774). Catalysed by demethylmenaquinone methyltransferase / 2-methoxy-6-polyprenyl-1,4-benzoquinol methylase: BW730_01235.

Compounds on the reference map, across all species:
L-Tyrosine; 4-Hydroxybenzoate; p-Coumaroyl-CoA; Chorismate; Geranyl diphosphate; Geranylgeranyl diphosphate; Ubiquinol; trans-Cinnamate; Homogentisate; 4-Coumarate; Menaquinone; Isochorismate; 3-(4-Hydroxyphenyl)pyruvate; Phylloquinone; alpha-Tocopherol; gamma-Tocopherol; 2-Succinylbenzoate; 4-Hydroxybenzoyl-CoA; 2-Succinylbenzoyl-CoA; Phylloquinol; 1,4-Dihydroxy-2-naphthoate; (R)-3-(4-Hydroxyphenyl)lactate; 4-(beta-D-Glucosyloxy)benzoate; all-trans-Nonaprenyl diphosphate; Phytyl diphosphate; 2-Polyprenylphenol; (1R,6R)-6-Hydroxy-2-succinylcyclohexa-2,4-diene-1-carboxylate; Menaquinol; all-trans-Polyprenyl diphosphate; 4-Hydroxy-3-polyprenylbenzoate; Vitamin K1 epoxide; Spirodilactone; Geranylhydroquinone; 2-Phytyl-1,4-naphthoquinone; delta-Tocopherol; beta-Tocopherol; alpha-Tocotrienol; beta-Tocotrienol; gamma-Tocotrienol; delta-Tocotrienol; 1,4-Dihydroxy-2-naphthoyl-CoA; 2-Methyl-6-phytylquinol; 2,3-Dimethyl-5-phytylquinol; 2-Succinyl-5-enolpyruvyl-6-hydroxy-3-cyclohexene-1-carboxylate; Plastoquinol-9; Futalosine; Dehypoxanthine futalosine; Cyclic dehypoxanthine futalosine; 1,4-Dihydroxy-6-naphthoate; Shikonin; 2-Polyprenyl-6-hydroxyphenol; 2-Polyprenyl-6-methoxyphenol; 3,4-Dihydroxy-5-polyprenylbenzoate; 3-Methoxy-4-hydroxy-5-polyprenylbenzoate; 2-Methyl-6-solanyl-1,4-benzoquinol; Geranyl-hydroxybenzoate; 3''-Hydroxy-geranylhydroquinone; Deoxyshikonin; Dihydroechinofuran; Dihydroshikonofuran; Demethylmenaquinol; 2-Methoxy-6-all-trans-polyprenyl-1,4-benzoquinol; 5-Methoxy-2-methyl-3-(all-trans-polyprenyl)benzene-1,4-diol; 2,3-Epoxymenaquinone; 6-Geranylgeranyl-2-methylbenzene-1,4-diol; 6-Geranylgeranyl-2,3-dimethylbenzene-1,4-diol; 3-[(1-Carboxyvinyl)oxy]benzoate; 6-Amino-6-deoxyfutalosine; Demethylphylloquinol; 3-Demethylubiquinol; 2-Carboxy-1,4-naphthoquinone

Related pathways:
* Oxidative phosphorylation; Phenylalanine, tyrosine and tryptophan biosynthesis; Terpenoid backbone biosynthesis
